NADH dehydrogenase in Herminiimonas arsenicoxydans

Genome GCA_000026125.1 (Betaproteobacteria); 14 of 15 orthologous groups present.

- NuoB, NADH:ubiquinone oxidoreductase 20 kD subunit (chain B) or related Fe-S oxidoreductase (COG0377; EC 7.1.1.2): HEAR1825 (CAL61980.1, 158 aa)
- NuoD, NADH:ubiquinone oxidoreductase 49 kD subunit (chain D) (COG0649; EC 7.1.1.2): HEAR1823 (CAL61978.1, 417 aa)
- NuoK, NADH:ubiquinone oxidoreductase subunit 11 or 4L (chain K) (COG0713; EC 7.1.1.2): HEAR1816 (CAL61971.1, 102 aa)
- NuoA, NADH:ubiquinone oxidoreductase subunit 3 (chain A) (COG0838; EC 7.1.1.2): HEAR1826 (CAL61981.1, 119 aa)
- NuoJ, NADH:ubiquinone oxidoreductase subunit 6 (chain J) (COG0839; EC 7.1.1.2): HEAR1817 (CAL61972.1, 213 aa)
- NuoC, NADH:ubiquinone oxidoreductase 27 kD subunit (chain C) (COG0852; EC 7.1.1.2): HEAR1824 (CAL61979.1, 198 aa)
- NuoH, NADH:ubiquinone oxidoreductase subunit 1 (chain H) (COG1005; EC 7.1.1.2): HEAR1819 (CAL61974.1, 357 aa)
- NuoN, NADH:ubiquinone oxidoreductase subunit 2 (chain N) (COG1007; EC 7.1.1.2): HEAR1813 (CAL61968.1, 494 aa)
- NuoM, NADH:ubiquinone oxidoreductase subunit 4 (chain M) (COG1008; EC 7.1.1.2): HEAR1814 (CAL61969.1, 496 aa)
- NuoL, Membrane H+-translocase/NADH:ubiquinone oxidoreductase subunit 5 (chain L)/Multisubunit Na+/H+ antiporter, MnhA subunit (COG1009; EC 7.1.1.2): HEAR1815 (CAL61970.1, 687 aa), HEAR3008 (CAL63118.1, 974 aa)
- NuoG, NADH dehydrogenase/NADH:ubiquinone oxidoreductase 75 kD subunit (chain G) (COG1034; EC 7.1.1.2): HEAR1820 (CAL61975.1, 777 aa)
- NuoI, Formate hydrogenlyase subunit 6/NADH:ubiquinone oxidoreductase 23 kD subunit (chain I) (COG1143; EC 7.1.1.2): HEAR1818 (CAL61973.1, 162 aa), HEAR2330 (CAL62461.1, 116 aa), HEAR2899 (CAL63013.1, 87 aa)
- NuoF, NADH:ubiquinone oxidoreductase, NADH-binding 51 kD subunit (chain F) (COG1894; EC 7.1.1.2): HEAR0357 (CAL60581.1, 567 aa), HEAR1821 (CAL61976.1, 431 aa), HEAR3433 (CAL63534.1, 525 aa)
- NuoE, NADH:ubiquinone oxidoreductase 24 kD subunit (chain E) (COG1905; EC 7.1.1.2): HEAR0357 (CAL60581.1, 567 aa), HEAR1822 (CAL61977.1, 159 aa), HEAR3435 (CAL63535.1, 159 aa)
Not found in this genome: NDUFA12 (COG3761)
